Pathway: Streptomycin biosynthesis - Maridesulfovibrio salexigens
KEGG pathway dsa00521
Organism: Maridesulfovibrio salexigens (Prokaryotes > Bacteria > Thermodesulfobacteriota > Maridesulfovibrio)
Genes are placed on KEGG's reference pathway by orthology. The organism may not use every step.
Class: Metabolism > Biosynthesis of other secondary metabolites

Streptomycin is an aminocyclitol-aminoglycoside antibiotic produced by Streptomyces griseus. Streptomycin consists of aminocyclitol (streptidine), 6-deoxyhexose (streptose), and N-methyl-L-glucosamine moieties, which are formed by independent biosynthetic pathways. All of the moieties are derived from D-glucose. The streptidine moiety is synthesized via myo-inositol, which is then oxidized at C-1 and transaminated to give scyllo-inosamine. After phosphorylation, the compound is transamidinated by arginine. The same procedure is repeated at the C-3 position. The streptose moiety is made from D-glucose via a dTDP-glucose pathway. The exact biosynthetic route for the N-methyl-L-glucosamine moiety is unknown, though the biosynthetic gene cluster have been proposed.

dTDP-L-Rha biosynthesis, Glc-1P => dTDP-L-Rha (module M00793, complete in this genome):
1. D-Glucose 1-phosphate => dTDP-glucose. dTTP + D-Glucose 1-phosphate <=> Diphosphate + dTDP-glucose (R02328, EC 2.7.7.24). Catalysed by glucose-1-phosphate thymidylyltransferase: Desal_2624.
2. dTDP-glucose => dTDP-4-oxo-6-deoxy-D-glucose. dTDP-glucose <=> dTDP-4-oxo-6-deoxy-D-glucose + H2O (R06513, EC 4.2.1.46). Catalysed by dTDP-glucose 4,6-dehydratase: Desal_1645.
3. dTDP-4-oxo-6-deoxy-D-glucose <=> dTDP-4-dehydro-beta-L-rhamnose (R06514, EC 5.1.3.13). Catalysed by dTDP-4-dehydrorhamnose 3,5-epimerase: Desal_1041.
4. dTDP-4-dehydro-beta-L-rhamnose => dTDP-L-rhamnose. dTDP-L-rhamnose + NADP+ <=> dTDP-4-dehydro-beta-L-rhamnose + NADPH + H+ (R02777, EC 1.1.1.133). Catalysed by dTDP-4-dehydrorhamnose reductase: Desal_0553, Desal_1644.

Further reactions:
* D-Glucose 1-phosphate <=> D-Glucose 6-phosphate (R08639, EC 5.4.2.2). Catalysed by phosphoglucomutase: Desal_1293; phosphomannomutase / phosphoglucomutase: Desal_0173.
* 1D-myo-Inositol 3-phosphate => myo-Inositol. 1D-myo-Inositol 3-phosphate + H2O <=> myo-Inositol + Orthophosphate (R01187, EC 3.1.3.25). Catalysed by myo-inositol-1(or 4)-monophosphatase: Desal_1932.
* D-Glucose => D-Glucose 6-phosphate. ATP + D-Glucose <=> ADP + D-Glucose 6-phosphate (R00299, EC 2.7.1.2). Catalysed by glucokinase: Desal_2459.

Modules complete in this genome:
* dTDP-L-Rha biosynthesis, Glc-1P => dTDP-L-Rha (M00793)
